Target: Srpx2
Organism: Mus musculus (translated from human by orthology)
Evidence: text mining, prediction, high-throughput screens or automatic expansion of pathway diagrams; not curated as such by hand
Identifier: Q8R054
Protein name: Sushi repeat-containing protein SRPX2

Text-mined or predicted regulation:
1. Transcription factors without a cited paper, each regulates transcription of Srpx2: Cebpa, Ctcf, Esr1, Foxp1, Hnf4a, Stat1 [PAZAR, DoRothEA confidence D]